Gut microbiome atlas model msp_1383c: Cysteine and methionine metabolism
Organism: unclassified Lachnoclostridium (metagenomic species pangenome msp_1383c)
15 reactions.
The model file names no subsystems; reactions are grouped by the subsystem or pathway that their identifiers have in BiGG, VMH, KEGG or MetaCyc, so a group may be only a fragment of its pathway.

reaction | equation | compartment | EC | gene rule | PMID
ATP:L-methione S-adenosyltransferase | H2O + ATP + L-Methionine <-> Phosphate + PPi + S-Adenosyl-L-methionine | cytosol | 2.5.1.6 | - | -
S-Adenosyl-L-methionine carboxy-lyase | S-Adenosyl-L-methionine + H+ -> CO2 + S-Adenosylmethioninamine | cytosol | 4.1.1.50 | - | -
S-Adenosyl-L-homocysteine homocysteinylribohydrolase | H2O + S-Adenosyl-homocysteine <-> Adenine + S-Ribosylhomocysteine | cytosol | 3.2.2.9 | - | -
Methylthioadenosine methylthioribohydrolase | H2O + 5-Methylthioadenosine <-> Adenine + 5-Methylthio-D-ribose | cytosol | 3.2.2.16, 3.2.2.9 | - | -
serine O-acetyltransferase | Acetyl-CoA + L-Serine -> CoA + O-Acetyl-L-serine | cytosol | 2.3.1.30 | - | -
O3-Acetyl-L-serine acetate-lyase (adding hydrogen sulfide) | H2S + O-Acetyl-L-serine -> Acetate + H+ + L-Cysteine | cytosol | 2.5.1.47, 2.5.1.65, 4.2.99.8 | - | -
O-Acetyl-L-homoserine succinate-lyase (adding cysteine) | L-Cysteine + O-Acetyl-L-homoserine <-> Acetate + Cystathionine | cytosol | 2.5.1.49, 4.2.99.9 | - | -
L-Cysteine L-homocysteine-lyase (deaminating) | H2O + L-Cysteine -> NH3 + Pyruvate + H2S | cytosol | 4.1.99.1, 4.4.1.1, 4.4.1.8 | - | -
L-Cystine Lysteine-lyase (deaminating) | H2O + L-Cystine <-> NH3 + Pyruvate + Thiocysteine | cytosol | 4.4.1.1, 4.4.1.8 | - | -
L-Cysteine:2-oxoglutarate aminotransferase | 2-Oxoglutarate + L-Cysteine <-> L-Glutamate + Mercaptopyruvate | cytosol | 2.6.1.3, 2.6.1.1 | - | -
L-Cysteate:2-oxoglutarate aminotransferase | 2-Oxoglutarate + L-Cysteate <-> L-Glutamate + 3-Sulfopyruvate | cytosol | 2.6.1.1 | - | -
3-Sulfino-L-alanine:2-oxoglutarate aminotransferase | L-Glutamate + 3-Sulfinopyruvate -> 2-Oxoglutarate + 3-Sulfinoalanine | cytosol | 2.6.1.1 | - | -
3-Mercaptolactate:NAD+ oxidoreductase | NADH + H+ + Mercaptopyruvate -> NAD + 3-Mercaptolactate | cytosol | 1.1.1.27 | - | -
Acetyl-CoA:L-homoserine O-acetyltransferase | Acetyl-CoA + L-Homoserine -> CoA + O-Acetyl-L-homoserine | cytosol | 2.3.1.31 | - | -
Succinyl-CoA:L-homoserine O-succinyltransferase | Succinyl-CoA + L-Homoserine -> CoA + O-Succinyl-L-homoserine | cytosol | 2.3.1.46 | - | -